Streptococcus pyogenes M1 476
=============================

Carbohydrate-active enzymes of this genome, by CAZy family (locus or protein name [GenBank protein]).
Taxonomy ID: 1207470
Lineage: cellular organisms; Bacteria; Bacillati; Bacillota; Bacilli; Lactobacillales; Streptococcaceae; Streptococcus; Streptococcus pyogenes; Streptococcus pyogenes serotype M1
Glycoside Hydrolases (GH) in 27 proteins; GlycosylTransferases (GT) in 15 proteins; Polysaccharide Lyases (PL) in 2 proteins; Carbohydrate Esterases (CE) in 2 proteins; Carbohydrate-Binding Modules (CBM) in 5 proteins

GH1
  M1GAS476_1380 [BAM30709.1]
  M1GAS476_0535 (BglA) [BAM29869.1]
  M1GAS476_1144 (Bgla.2) [BAM30474.1]
  M1GAS476_0301 (LacG) [BAM29641.1]
GH2
  M1GAS476_1371 (LacZ) [BAM30700.2]
GH13
  M1GAS476_1832 (DexS) [BAM31141.1]
  M1GAS476_0255 (DexB) [BAM29595.1]
GH13+CBM20
  M1GAS476_1124 [BAM30454.1]
GH18
  M1GAS476_1618 (EndoS) [BAM30935.1]
GH23
  M1GAS476_0927 [BAM30257.1]
GH25
  M1GAS476_0555 [BAM29889.2]
GH32
  M1GAS476_1620 (ScrB) [BAM30937.1]
GH38
  M1GAS476_1384 [BAM30713.1]
GH73
  M1GAS476_1581 [BAM30898.1]
  M1GAS476_1233 [BAM30563.1]
  M1GAS476_0724 (Mur1.2) [BAM30057.1]
  M1GAS476_1495 [BAM30813.1]
  M1GAS476_1064 [BAM30394.1]
  M1GAS476_0723 (Mur1.1) [BAM30056.1]
GH77
  M1GAS476_1115 (MalM) [BAM30445.1]
GH84
  M1GAS476_1381 (HyL) [BAM30710.1]
GH88
  M1GAS476_0576 [BAM29910.1]
GH125
  M1GAS476_1383 [BAM30712.2]
GH170
  M1GAS476_1143 [BAM30473.1]
GHnc
  M1GAS476_1892 [BAM31201.1]
GT2
  M1GAS476_0662 (RgpbC) [BAM29995.1]
  M1GAS476_1901 (HasA) [BAM31210.1]
  M1GAS476_0665 (RgpeC) [BAM29998.1]
  M1GAS476_0668 [BAM30001.1]
  M1GAS476_0476 [BAM29810.1]
GT4
  M1GAS476_0482 [BAM29816.1]
  M1GAS476_0661 (RgpaC) [BAM29994.1]
  M1GAS476_0481 [BAM29815.1]
GT28
  M1GAS476_1318 (MurG) [BAM30648.1]
GT35
  M1GAS476_1114 (GlgP) [BAM30444.1]
GT51
  M1GAS476_1433 (Pbp1A) [BAM30751.1]
  M1GAS476_0118 [BAM29459.2]
  M1GAS476_1801 [BAM31111.2]
GT81
  M1GAS476_0506 [BAM29840.1]
GT119
  M1GAS476_0560 (FtsW) [BAM29894.2]
PL8
  M1GAS476_0819 (HylA) [BAM30149.1]
PL12
  M1GAS476_0572 [BAM29906.1]
CE4
  M1GAS476_1178 [BAM30508.2]
CE9
  M1GAS476_1466 (NagA) [BAM30784.1]
CBM34+GH13
  M1GAS476_1125 [BAM30455.1]
CBM41+CBM41+CBM48+GH13
  M1GAS476_0256 [BAM29596.2]
CBM50
  M1GAS476_0445 [BAM29779.1]